RNA polymerase in Microvirga ossetica V53m

Genome GCF_002741015.1 (Alphaproteobacteria); 7 of 16 orthologous groups present.

- RpoA, DNA-directed RNA polymerase, alpha subunit/40 kD subunit (COG0202): BB934_RS21260 (WP_099511409.1, 338 aa)
- RpoB, DNA-directed RNA polymerase, beta subunit/140 kD subunit (COG0085): BB934_RS21100 (WP_099511383.1, 1376 aa)
- RpoC, DNA-directed RNA polymerase, beta' subunit/160 kD subunit (COG0086): BB934_RS21105 (WP_099511384.1, 1391 aa)
- RpoD, DNA-directed RNA polymerase, sigma subunit (sigma70/sigma32) (COG0568): BB934_RS01920 (WP_099512585.1, 306 aa), BB934_RS08460 (WP_099509233.1, 296 aa), BB934_RS14475 (WP_099510250.1, 290 aa), BB934_RS18870 (WP_099511009.1, 665 aa), BB934_RS34460 (WP_099514338.1, 658 aa), BB934_RS45195 (WP_099516155.1, 654 aa)
- RpoE, DNA-directed RNA polymerase specialized sigma subunit, sigma24 family (COG1595): BB934_RS03255 (WP_237050162.1, 235 aa), BB934_RS03885 (WP_173909416.1, 179 aa), BB934_RS04850 (WP_099508619.1, 233 aa), BB934_RS05125 (WP_099508666.1, 268 aa), BB934_RS05135 (WP_099508667.1, 181 aa), BB934_RS06900 (WP_099508976.1, 168 aa), BB934_RS11805 (WP_099509807.1, 170 aa), BB934_RS12065 (WP_099509852.1, 183 aa), BB934_RS13680 (WP_099510125.1, 297 aa), BB934_RS16245 (WP_099510568.1, 163 aa), BB934_RS16410 (WP_099510598.1, 183 aa), BB934_RS18595 (WP_173909468.1, 182 aa), BB934_RS18680 (WP_237050012.1, 188 aa), BB934_RS25690 (WP_099512216.1, 238 aa), BB934_RS25985 (WP_099512255.1, 236 aa), BB934_RS30130 (WP_099513590.1, 121 aa), BB934_RS30320 (WP_099513623.1, 235 aa), BB934_RS33545 (WP_157934475.1, 163 aa), BB934_RS33655 (WP_099514141.1, 248 aa), BB934_RS33810 (WP_099514160.1, 163 aa), BB934_RS36495 (WP_099514639.1, 236 aa), BB934_RS40470 (WP_099515269.1, 235 aa), BB934_RS41105 (WP_237050655.1, 221 aa), BB934_RS42100 (WP_099515682.1, 190 aa), BB934_RS42135 (WP_237050683.1, 185 aa), BB934_RS47905 (WP_157934564.1, 95 aa)
- RpoN, DNA-directed RNA polymerase specialized sigma subunit, sigma54 homolog (COG1508): BB934_RS12040 (WP_099509847.1, 474 aa)
- RpoZ, DNA-directed RNA polymerase, subunit K/omega (COG1758): BB934_RS22925 (WP_099511758.1, 135 aa)
Not found in this genome: RpoE (COG3343), RpoEps (COG5503), RpoF (COG1460), FliA (COG1191), RPB5 (COG2012), RPB7 (COG1095), RPB9 (COG1594), RPB11 (COG1761), RPC10 (COG1996)
